Organism: Mycolicibacterium neworleansense. Proteins placed by automatic annotation (unreviewed entries).

Member: trehalose-phosphatase (EC 3.1.3.12). Genes: otsB (BN2156_06030, A0A0H5RYB9)
  alpha,alpha-trehalose 6-phosphate + H2O = alpha,alpha-trehalose + phosphate [RHEA:23420]
Other members. Genes: BN2156_01371 (A0A0H5RL73)

Pathway: trehalose biosynthesis (glycan biosynthesis) in Mycolicibacterium neworleansense.
